Organism: Chondrus crispus
Source: MapMan bin assignment (Mercator4 X4, Ensembl Plants 39)

Genes assigned to this bin (1):
- CHC_T00000551001 (hypothetical protein)

MapMan bin: Vesicle trafficking > Coat protein I (COPI) coatomer machinery > ARF-GTPase guanyl-nucleotide exchange factor (ARF-GEF) activities > BIG-type ARF-GEF factor
Identifier: 22.3.3.2
Parent bin: Vesicle trafficking > Coat protein I (COPI) coatomer machinery > ARF-GTPase guanyl-nucleotide exchange factor (ARF-GEF) activities
